A KEGG organism pathway
Organism: Exiguobacterium alkaliphilum (Prokaryotes > Bacteria > Bacilli > Exiguobacterium)
Projected from a reference pathway through KEGG orthologs, so not all of it need apply to this organism.

Reaction sequence 1
Step 1: Glycerone phosphate <=> D-Glyceraldehyde 3-phosphate. D-Glyceraldehyde 3-phosphate <=> Glycerone phosphate (R01015, EC 5.3.1.1). Catalysed by triosephosphate isomerase (TIM): KB235_06235.
Step 2: D-Glyceraldehyde 3-phosphate <=> 3-Phospho-D-glyceroyl phosphate. D-Glyceraldehyde 3-phosphate + Orthophosphate + NAD+ <=> 3-Phospho-D-glyceroyl phosphate + NADH + H+ (R01061, EC 1.2.1.12, 1.2.1.59). Catalysed by glyceraldehyde 3-phosphate dehydrogenase (phosphorylating): gap (KB235_06225); glyceraldehyde-3-phosphate dehydrogenase (NAD(P)+) (phosphorylating): KB235_07145. Alternatively: D-Glyceraldehyde 3-phosphate + Orthophosphate + NADP+ <=> 3-Phospho-D-glyceroyl phosphate + NADPH + H+ (R01063, EC 1.2.1.59). Catalysed by glyceraldehyde-3-phosphate dehydrogenase (NAD(P)+) (phosphorylating): KB235_07145.
Step 3: 3-Phospho-D-glyceroyl phosphate <=> 3-Phospho-D-glycerate. ATP + 3-Phospho-D-glycerate <=> ADP + 3-Phospho-D-glyceroyl phosphate (R01512, EC 2.7.2.3). Catalysed by phosphoglycerate kinase: KB235_06230.
Step 4: 3-Phospho-D-glycerate <=> 2-Phospho-D-glycerate. 2-Phospho-D-glycerate <=> 3-Phospho-D-glycerate (R01518, EC 5.4.2.11, 5.4.2.12). Catalysed by 2,3-bisphosphoglycerate-dependent phosphoglycerate mutase: KB235_09250, KB235_01410; 2,3-bisphosphoglycerate-independent phosphoglycerate mutase: gpmI (KB235_06240).
Step 5: 2-Phospho-D-glycerate <=> Phosphoenolpyruvate. 2-Phospho-D-glycerate <=> Phosphoenolpyruvate + H2O (R00658, EC 4.2.1.11). Catalysed by enolase 1/2/3: eno (KB235_06245).
Step 6: Phosphoenolpyruvate => Pyruvate. ATP + Pyruvate <=> ADP + Phosphoenolpyruvate (R00200, EC 2.7.1.40). Catalysed by pyruvate kinase: pyk (KB235_07090).

Reaction sequence 2
Step 1: Pyruvate + Thiamin diphosphate => 2-(alpha-Hydroxyethyl)thiamine diphosphate. Pyruvate + Thiamin diphosphate <=> 2-(alpha-Hydroxyethyl)thiamine diphosphate + CO2 (R00014, EC 1.2.4.1). Catalysed by pyruvate dehydrogenase E1 component subunit alpha: pdhA (KB235_11500); pyruvate dehydrogenase E1 component subunit beta: KB235_11495.
Step 2: 2-(alpha-Hydroxyethyl)thiamine diphosphate + Enzyme N6-(lipoyl)lysine <=> [Dihydrolipoyllysine-residue acetyltransferase] S-acetyldihydrolipoyllysine + Thiamin diphosphate (R03270, EC 1.2.4.1). Catalysed by pyruvate dehydrogenase E1 component subunit alpha: pdhA; pyruvate dehydrogenase E1 component subunit beta: KB235_11495.
Step 3: [Dihydrolipoyllysine-residue acetyltransferase] S-acetyldihydrolipoyllysine <=> Acetyl-CoA + Enzyme N6-(dihydrolipoyl)lysine. Acetyl-CoA + Enzyme N6-(dihydrolipoyl)lysine <=> CoA + [Dihydrolipoyllysine-residue acetyltransferase] S-acetyldihydrolipoyllysine (R02569, EC 2.3.1.12). Catalysed by pyruvate dehydrogenase E2 component (dihydrolipoyllysine-residue acetyltransferase): KB235_11490.
Alternative to steps 1-3: Pyruvate => Acetyl-CoA. Pyruvate + CoA + NAD+ <=> Acetyl-CoA + CO2 + NADH + H+ (R00209, EC 1.2.1.104). Catalysed by pyruvate dehydrogenase E1 component subunit alpha: pdhA; pyruvate dehydrogenase E1 component subunit beta: KB235_11495; dihydrolipoyl dehydrogenase: lpdA (KB235_11485), lpdA (KB235_07910); pyruvate dehydrogenase E2 component (dihydrolipoyllysine-residue acetyltransferase): KB235_11490.
Step 4: Enzyme N6-(dihydrolipoyl)lysine <=> Enzyme N6-(lipoyl)lysine. Enzyme N6-(dihydrolipoyl)lysine + NAD+ <=> Enzyme N6-(lipoyl)lysine + NADH + H+ (R07618, EC 1.8.1.4). Catalysed by dihydrolipoyl dehydrogenase: lpdA.

Reaction sequence 3 (genes listed for only part of it)
Step 1: alpha-D-Glucose => alpha-D-Glucose 6-phosphate. ATP + alpha-D-Glucose <=> ADP + alpha-D-Glucose 6-phosphate (R01786, EC 2.7.1.2). Catalysed by glucokinase: KB235_07695.
Step 2: alpha-D-Glucose 6-phosphate <=> D-Fructose 6-phosphate (R13199, EC 5.3.1.9). Catalysed by glucose-6-phosphate isomerase: KB235_06715.
Step 3: D-Fructose 6-phosphate => D-Fructose 1,6-bisphosphate. ATP + D-Fructose 6-phosphate <=> ADP + D-Fructose 1,6-bisphosphate (R00756, EC 2.7.1.11). Catalysed by 6-phosphofructokinase 1: pfkA (KB235_07085).
Step 4: D-Fructose 1,6-bisphosphate <=> Glycerone phosphate + D-Glyceraldehyde 3-phosphate. Reaction R01068. No gene is listed for this step.
Step 5: Glycerone phosphate <=> D-Glyceraldehyde 3-phosphate. Reaction R01015 (KB235_06235), as in step 1 of reaction sequence 1.
Step 6: D-Glyceraldehyde 3-phosphate <=> 3-Phospho-D-glyceroyl phosphate. Reaction R01061 (gap, KB235_07145), as in step 2 of reaction sequence 1. Alternatively: Reaction R01063 (KB235_07145), as in step 2 of reaction sequence 1.
Step 7: 3-Phospho-D-glyceroyl phosphate <=> 3-Phospho-D-glycerate. Reaction R01512 (KB235_06230), as in step 3 of reaction sequence 1.
Step 8: 3-Phospho-D-glycerate <=> 2-Phospho-D-glycerate. Reaction R01518 (KB235_09250, KB235_01410, gpmI), as in step 4 of reaction sequence 1.
Step 9: 2-Phospho-D-glycerate <=> Phosphoenolpyruvate. Reaction R00658 (eno), as in step 5 of reaction sequence 1.
Step 10: Phosphoenolpyruvate => Pyruvate. Reaction R00200 (pyk), as in step 6 of reaction sequence 1.

Reaction sequence 4 (genes listed for only part of it)
Step 1: Oxaloacetate => Phosphoenolpyruvate. ATP + Oxaloacetate <=> ADP + Phosphoenolpyruvate + CO2 (R00341, EC 4.1.1.49). Catalysed by phosphoenolpyruvate carboxykinase (ATP): pckA (KB235_06730).
Step 2: Phosphoenolpyruvate <=> 2-Phospho-D-glycerate. Reaction R00658 (eno), as in step 5 of reaction sequence 1.
Step 3: 2-Phospho-D-glycerate <=> 3-Phospho-D-glycerate. Reaction R01518 (KB235_09250, KB235_01410, gpmI), as in step 4 of reaction sequence 1.
Step 4: 3-Phospho-D-glycerate <=> 3-Phospho-D-glyceroyl phosphate. Reaction R01512 (KB235_06230), as in step 3 of reaction sequence 1.
Step 5: 3-Phospho-D-glyceroyl phosphate <=> D-Glyceraldehyde 3-phosphate. Reaction R01061 (gap, KB235_07145), as in step 2 of reaction sequence 1. Alternatively: Reaction R01063 (KB235_07145), as in step 2 of reaction sequence 1.
Step 6: D-Glyceraldehyde 3-phosphate <=> Glycerone phosphate. Reaction R01015 (KB235_06235), as in step 1 of reaction sequence 1.
Step 7: Glycerone phosphate + D-Glyceraldehyde 3-phosphate <=> D-Fructose 1,6-bisphosphate. Reaction R01068. No gene is listed for this step.
Step 8: D-Fructose 1,6-bisphosphate => D-Fructose 6-phosphate. D-Fructose 1,6-bisphosphate + H2O <=> D-Fructose 6-phosphate + Orthophosphate (R00762, EC 3.1.3.11). Catalysed by fructose-1,6-bisphosphatase II: glpX (KB235_06530), glpX (KB235_03815).

Further reactions
alpha-D-Glucose <=> beta-D-Glucose (R01602, EC 5.1.3.3). Catalysed by aldose 1-epimerase: KB235_04730.
beta-D-Glucose => beta-D-Glucose 6-phosphate. ATP + beta-D-Glucose <=> ADP + beta-D-Glucose 6-phosphate (R01600, EC 2.7.1.2). Catalysed by glucokinase: KB235_07695.
alpha-D-Glucose 6-phosphate <=> beta-D-Glucose 6-phosphate (R02739, EC 5.3.1.9). Catalysed by glucose-6-phosphate isomerase: KB235_06715.
alpha-D-Glucose 6-phosphate <=> beta-D-Fructose 6-phosphate (R02740, EC 5.3.1.9). Catalysed by glucose-6-phosphate isomerase: KB235_06715.
D-Glyceraldehyde 3-phosphate => 3-Phospho-D-glycerate. D-Glyceraldehyde 3-phosphate + NADP+ + H2O <=> 3-Phospho-D-glycerate + NADPH + H+ (R01058, EC 1.2.1.9). Catalysed by glyceraldehyde-3-phosphate dehydrogenase (NADP+): KB235_08090.
Acetate => Acetyl-CoA. ATP + Acetate + CoA <=> AMP + Diphosphate + Acetyl-CoA (R00235, EC 6.2.1.1). Catalysed by acetyl-CoA synthetase: acsA (KB235_06960).
Acetaldehyde <=> Acetate. Acetaldehyde + NAD+ + H2O <=> Acetate + NADH + H+ (R00710, EC 1.2.1.3). Catalysed by aldehyde dehydrogenase (NAD+): KB235_13785.
(S)-Lactate <=> Pyruvate. (S)-Lactate + NAD+ <=> Pyruvate + NADH + H+ (R00703, EC 1.1.1.27). Catalysed by L-lactate dehydrogenase: KB235_06475, KB235_07675.
Ethanol <=> Acetaldehyde. Ethanol + NAD+ <=> Acetaldehyde + NADH + H+ (R00754, EC 1.1.1.1). Catalysed by S-(hydroxymethyl)glutathione dehydrogenase / alcohol dehydrogenase: KB235_12575; acetaldehyde dehydrogenase / alcohol dehydrogenase: adhE (KB235_09840).
D-Glucose 1-phosphate <=> alpha-D-Glucose 6-phosphate (R00959, EC 5.4.2.2). Catalysed by phosphoglucomutase: KB235_13160.
D-Glucose => alpha-D-Glucose 6-phosphate. Protein N(pi)-phospho-L-histidine + D-Glucose <=> Protein histidine + alpha-D-Glucose 6-phosphate (R02738, EC 2.7.1.199). Catalysed by sugar PTS system EIIA component: KB235_04785, KB235_05720, KB235_00945; glucose PTS system EIICBA or EIICB component: KB235_04450, KB235_06615, KB235_06620.
Salicin => Salicin 6-phosphate. Protein N(pi)-phospho-L-histidine + Salicin <=> Protein histidine + Salicin 6-phosphate (R04394, EC 2.7.1.-). Catalysed by sugar PTS system EIIA component: KB235_04785, KB235_05720, KB235_00945.
Salicin 6-phosphate => beta-D-Glucose 6-phosphate. Salicin 6-phosphate + H2O <=> Salicyl alcohol + beta-D-Glucose 6-phosphate (R05134, EC 3.2.1.86). Catalysed by 6-phospho-beta-glucosidase: KB235_02995; 6-phospho-beta-glucosidase: KB235_15110, ascB (KB235_04780), bglA (KB235_09150).
Arbutin => Arbutin 6-phosphate. Protein N(pi)-phospho-L-histidine + Arbutin <=> Protein histidine + Arbutin 6-phosphate (R05132, EC 2.7.1.-). Catalysed by sugar PTS system EIIA component: KB235_04785, KB235_05720, KB235_00945.
Arbutin 6-phosphate => beta-D-Glucose 6-phosphate. Arbutin 6-phosphate + H2O <=> Hydroquinone + beta-D-Glucose 6-phosphate (R05133, EC 3.2.1.86). Catalysed by 6-phospho-beta-glucosidase: KB235_02995; 6-phospho-beta-glucosidase: KB235_15110, ascB, bglA.

The pathway described above: Glycolysis / Gluconeogenesis - Exiguobacterium alkaliphilum
KEGG pathway eap00010
Class: Metabolism > Carbohydrate metabolism

Modules complete in this genome
Glycolysis, core module involving three-carbon compounds (M00002)
Pyruvate oxidation, pyruvate => acetyl-CoA (M00307)
